# External stimuli response > toxic compounds > arsenic > glutathione-mediated detoxification > phytochelatin synthase (PCS)

Organism: Solanum lycopersicum
Source: MapMan bin assignment (PLAZA 5.0)

Genes assigned to this bin (1):
- Solyc09g072620.4

Identifier: 26.7.2.3.1
Parent bin: External stimuli response > toxic compounds > arsenic > glutathione-mediated detoxification
